Organism: Akkermansia muciniphila ATCC BAA-835. Proteins placed by automatic annotation (unreviewed entries).

Sub-pathway: XMP from IMP
Step 1 of 1: IMP dehydrogenase (EC 1.1.1.205). Genes: guaB (Amuc_0737, B2UQ38)
  IMP + NAD(+) + H2O = XMP + NADH + H(+) [RHEA:11708]

Pathway: XMP biosynthesis via de novo pathway (purine metabolism) in Akkermansia muciniphila ATCC BAA-835.
